BCAR1: predicted functional interactions
Reactome functional interaction network. Organism: Homo sapiens.

BCAR1 has a predicted functional interaction (classifier score) with ABL1 (0.89), ARHGEF2 (0.90), BCAR3 (0.95), BMX (0.93), MYO18A (0.89).